EMBL GEMs Celeribacter baekdonensis DSM 27375: NAD Metabolism
Organism: Celeribacter baekdonensis DSM 27375
5 reactions and 4 genes.
The model file names no subsystems; reactions are grouped by the subsystem or pathway that their identifiers have in BiGG, VMH, KEGG or MetaCyc, so a group may be only a fragment of its pathway.

- ATP + Deamino-NAD+ + L-Glutamine + H2O => AMP + L-Glutamate + H+ + NAD+ + Diphosphate in the cytosol. Nicotinate-mononucleotide adenylyltransferase (EC 6.3.5.1), encoded by BLT54_RS08430 [WP_074643443_1].
- H2O + NMN => Phosphate + N Ribosylnicotinamide C11H15N2O5 in the cytosol. Nicotinamide ribonucleotide phosphohydrolase (EC 3.1.3.5), encoded by sucC [WP_009573388_1] or soxB [WP_074640756_1].
- Phosphate + N Ribosylnicotinamide C11H15N2O5 <=> H+ + Nicotinamide + Alpha-D-Ribose 1-phosphate in the cytosol. Purine nucleoside phosphorylase (EC 2.4.2.1), encoded by deoD [WP_009573371_1].
- H+ + Nicotinate + Alpha-D-Ribose 1-phosphate => Phosphate + Nicotinate D-ribonucleoside in the cytosol. Nucleotide phosphatase (EC 2.4.2.1), no gene assigned.
- ATP + Nicotinate D-ribonucleoside => ADP + H+ + Nicotinate D-ribonucleotide in the cytosol. Nicotinate D-ribonucleotide synthase (ATP) (EC 2.7.1.173), encoded by sucC [WP_009573388_1] or soxB [WP_074640756_1].